Polyamine metabolism > spermidine biosynthesis
Chenopodium quinoa, MapMan bin assignment (PLAZA 5.0)

Identifier: 8.2
Parent bin: Polyamine metabolism
Child terms with annotated genes: Polyamine metabolism > spermidine biosynthesis > S-adenosyl methionine decarboxylase (6); Polyamine metabolism > spermidine biosynthesis > spermidine synthase (2); Polyamine metabolism > spermidine biosynthesis > spermine synthase (2); Polyamine metabolism > spermidine biosynthesis > thermospermine synthase (3)

Polyamine metabolism > spermidine biosynthesis > S-adenosyl methionine decarboxylase (6):
- AUR62025385
- AUR62039772
- LOC110686006 (S-adenosylmethionine decarboxylase proenzyme-like)
- LOC110689723 (S-adenosylmethionine decarboxylase proenzyme-like)
- LOC110721904 (S-adenosylmethionine decarboxylase proenzyme-like)
- LOC110721905 (S-adenosylmethionine decarboxylase proenzyme-like)

Polyamine metabolism > spermidine biosynthesis > spermidine synthase (2):
AUR62005360 AUR62014015

Polyamine metabolism > spermidine biosynthesis > spermine synthase (2):
AUR62019357, LOC110728973

Polyamine metabolism > spermidine biosynthesis > thermospermine synthase (3):
LOC110684982, LOC110705387, LOC110710176
